peptidoglycan biosynthesis III (mycobacteria)

Organism: Yersinia pestis CO92
Source: YPES214092Cyc 21.5 (computationally predicted pathway/genome database)

Identifier: PWY-6385
Pathway class: Peptidoglycan Biosynthesis
Sub-pathways: UDP-N-acetylmuramoyl-pentapeptide biosynthesis I (meso-DAP-containing)
Linked pathways: L-alanine -> alanine biosynthesis I; L-glutamate -> ammonia assimilation cycle III; D-alanine -> alanine biosynthesis I; UDP-N-acetyl-α-D-glucosamine -> UDP-N-acetyl-D-glucosamine biosynthesis I; an L-lysine or meso-2,6-diaminoheptanedioate -> lysine biosynthesis I
Evidence: computational

Reaction steps:
[UDP-N-acetylmuramoyl-pentapeptide biosynthesis I (meso-DAP-containing)]
1. UDP-N-acetyl-α-D-glucosamine + phosphoenolpyruvate => UDP-N-acetyl-α-D-glucosamine-enolpyruvate + phosphate (EC 2.5.1.7; UDPNACETYLGLUCOSAMENOLPYRTRANS-RXN)
   enzyme: UDP-N-acetylglucosamine 1-carboxyvinyltransferase, encoded by murA (YPO3569)
2. H+ + NADPH + UDP-N-acetyl-α-D-glucosamine-enolpyruvate => NADP+ + UDP-N-α-D-acetylmuramate (EC 1.3.1.98; UDPNACETYLMURAMATEDEHYDROG-RXN)
   enzyme: UDP-N-acetylenolpyruvoylglucosamine reductase, encoded by murB (YPO3760)
3. L-alanine + UDP-N-α-D-acetylmuramate + ATP => H+ + UDP-N-acetylmuramoyl-L-alanine + phosphate + ADP (EC 6.3.2.8; UDP-NACMUR-ALA-LIG-RXN)
   enzyme: UDP-N-acetylmuramate--L-alanine ligase, encoded by murC (YPO0556)
4. L-glutamate => D-glutamate (EC 5.1.1.3; GLUTRACE-RXN)
   enzyme: glutamate racemase, encoded by murI (YPO3909)
5. UDP-N-acetylmuramoyl-L-alanine + D-glutamate + ATP => H+ + UDP-N-acetylmuramoyl-L-alanyl--D-glutamate + phosphate + ADP (EC 6.3.2.9; UDP-NACMURALA-GLU-LIG-RXN)
   enzyme: UDP-N-acetylmuramoyl-L-alanyl-D-glutamate synthetase, encoded by murD (YPO0553)
   follows step 3
6. UDP-N-acetylmuramoyl-L-alanyl--D-glutamate + meso-diaminopimelate + ATP => H+ + UDP-N-acetylmuramoyl-L-alanyl-γ-D-glutamyl-meso-2,6-diaminopimelate + phosphate + ADP (EC 6.3.2.13; UDP-NACMURALGLDAPLIG-RXN)
   enzyme: UDP-N-acetylmuramoylalanyl-D-glutamate--2, 6-diaminopimelate ligase, encoded by murE (YPO0550)
7. 2 D-alanine + ATP => H+ + D-alanyl-D-alanine + phosphate + ADP (EC 6.3.2.4; DALADALALIG-RXN)
   enzyme: D-alanine--D-alanine ligase, encoded by ddl (YPO0557)
8. UDP-N-acetylmuramoyl-L-alanyl-γ-D-glutamyl-meso-2,6-diaminopimelate + D-alanyl-D-alanine + ATP => H+ + UDP-N-acetyl-α-D-muramoyl-L-alanyl-γ-D-glutamyl-meso-2,6-diaminopimeloyl-D-alanyl-D-alanine + phosphate + ADP (EC 6.3.2.10; UDP-NACMURALGLDAPAALIG-RXN)
   enzyme: UDP-N-acetylmuramoyl-tripeptide--D-alanyl-D- alanine ligase, encoded by murF (YPO0551)
   follows step 6
9. UDP-N-acetyl-α-D-muramoyl-L-alanyl-γ-D-glutamyl-meso-2,6-diaminopimeloyl-D-alanyl-D-alanine + trans,octacis-decaprenyl phosphate => decaprenyl-diphospho-N-acetylmuramoyl-pentapeptide + UMP (EC 2.7.8; RXN-11028)
   no enzyme is linked to this step in the database
10. decaprenyl-diphospho-N-acetylmuramoyl-pentapeptide + UDP-N-acetyl-α-D-glucosamine => H+ + decaprenyl-pyrophosphoryl-(N-acetylglucosamine)-N-acetylmuramyl-(pentapeptide) + UDP (EC 2.4.1.227; RXN-11029)
   enzyme: undecaprenyldiphospho-muramoylpentapeptide beta-N- acetylglucosaminyltransferase, encoded by murG (YPO0555)
11. 2 decaprenyl-pyrophosphoryl-(N-acetylglucosamine)-N-acetylmuramyl-(pentapeptide) => H+ + a peptidoglycan dimer (mycobacteria) + ω, mono-trans,octa-cis-decaprenyl diphosphate (EC 2.4.1; RXN-11301)
   no enzyme is linked to this step in the database
12. 2 peptidoglycan dimer (mycobacteria) + 4 H2O => H+ + a peptidoglycan with D,D cross-links  (mycobacteria) + 4 D-alanine + ω, mono-trans,octa-cis-decaprenyl diphosphate (RXN-11031)
   no enzyme is linked to this step in the database
13. 2 peptidoglycan dimer (mycobacteria) + 4 H2O => H+ + a peptidoglycan with L,D cross-links  (mycobacteria) + ω, mono-trans,octa-cis-decaprenyl diphosphate + 4 D-alanine (RXN-11030)
   no enzyme is linked to this step in the database
   follows step 11
14. a peptidoglycan with (L-alanyl-γ-D-glutamyl-meso-2,6-diaminopimeloyl-D-alanyl-D-alanine) pentapeptide + undecaprenyldiphospho-N-acetyl-(N-acetylglucosaminyl)muramoyl-L-alanyl-γ-D-glutamyl-meso-2,6-diaminopimeloyl-D-alanyl-D-alanine => di-trans,octa-cis-undecaprenyl diphosphate + a peptidoglycan with (L-alanyl-γ-D-glutamyl-meso-2,6-diaminopimeloyl-D-alanyl-D-alanine) pentapeptide (EC 2.4.1.129; 2.4.1.129-RXN)
   enzyme: peptidoglycan synthetase, encoded by mrcA (YPO0145)
   follows step 12

Genes (10): murA, murB, murC, murI, murD, murE, YPO_RS03775, murF, murG, mrcA
